MapMan bin: DNA damage response > DNA damage sensing and signalling
Species: Fragaria vesca
Database: MapMan bin assignment (PLAZA 5.0)
Identifier: 14.1
Parent bin: DNA damage response
Child terms with annotated genes: DNA damage response > DNA damage sensing and signalling > DNA double-strand break response kinase (ATM) (1); DNA damage response > DNA damage sensing and signalling > DNA damage response regulator (SOG1) (1); DNA damage response > DNA damage sensing and signalling > DNA damage checkpoint activation (7)

DNA damage response > DNA damage sensing and signalling > DNA double-strand break response kinase (ATM) (1):
FvH4_2g11670

DNA damage response > DNA damage sensing and signalling > DNA damage response regulator (SOG1) (1):
- FvH4_4g28090

DNA damage response > DNA damage sensing and signalling > DNA damage checkpoint activation (7):
FvH4_1g11470, FvH4_6g29440, FvH4_5g22650, FvH4_5g23380, FvH4_2g15770, FvH4_6g06510, FvH4_2g27821
